Pathway: One carbon pool by folate - Osmia lignaria (orchard mason bee)
KEGG pathway olg00670
Organism: Osmia lignaria (orchard mason bee) (Eukaryotes > Animals > Insects > Hymenoptera)
The steps and any description are KEGG's general ones. This genome's genes are matched to them by orthology.
Class: Metabolism > Metabolism of cofactors and vitamins

C1-unit interconversion, eukaryotes (module M00141, complete in this genome):
1. Tetrahydrofolate <=> 5,10-Methylenetetrahydrofolate. 5,10-Methylenetetrahydrofolate + Glycine + H2O <=> Tetrahydrofolate + L-Serine (R00945, EC 2.1.2.1). Catalysed by glycine hydroxymethyltransferase: 117609713.
2. 5,10-Methylenetetrahydrofolate <=> 5,10-Methenyltetrahydrofolate. 5,10-Methylenetetrahydrofolate + NADP+ <=> 5,10-Methenyltetrahydrofolate + NADPH (R01220, EC 1.5.1.5). Catalysed by methylenetetrahydrofolate dehydrogenase (NADP+) / methenyltetrahydrofolate cyclohydrolase / formyltetrahydrofolate synthetase: 117603011. Alternatively: 5,10-Methylenetetrahydrofolate + NAD+ <=> 5,10-Methenyltetrahydrofolate + NADH (R01218, EC 1.5.1.15). Catalysed by methylenetetrahydrofolate dehydrogenase(NAD+) / 5,10-methenyltetrahydrofolate cyclohydrolase: 117602528.
3. 5,10-Methenyltetrahydrofolate <=> 10-Formyltetrahydrofolate. 5,10-Methenyltetrahydrofolate + H2O <=> 10-Formyltetrahydrofolate + H+ (R01655, EC 3.5.4.9). Catalysed by methylenetetrahydrofolate dehydrogenase (NADP+) / methenyltetrahydrofolate cyclohydrolase / formyltetrahydrofolate synthetase: 117603011; methylenetetrahydrofolate dehydrogenase(NAD+) / 5,10-methenyltetrahydrofolate cyclohydrolase: 117602528.
4. 10-Formyltetrahydrofolate <=> Tetrahydrofolate. Tetrahydrofolate + Formate + ATP <=> ADP + Orthophosphate + 10-Formyltetrahydrofolate (R00943, EC 6.3.4.3). Catalysed by methylenetetrahydrofolate dehydrogenase (NADP+) / methenyltetrahydrofolate cyclohydrolase / formyltetrahydrofolate synthetase: 117603011.

Further reactions:
  Tetrahydrofolate <=> 5,10-Methylenetetrahydrofolate. [Protein]-S8-aminomethyldihydrolipoyllysine + Tetrahydrofolate <=> Dihydrolipoylprotein + 5,10-Methylenetetrahydrofolate + Ammonia (R04125, EC 2.1.2.10). Catalysed by glycine cleavage system T protein (aminomethyltransferase): 117604379.
  5,10-Methylenetetrahydrofolate => 5-Methyltetrahydrofolate. 5-Methyltetrahydrofolate + NADP+ <=> 5,10-Methylenetetrahydrofolate + NADPH + H+ (R01224, EC 1.5.1.53). Catalysed by methylenetetrahydrofolate reductase (NADPH): 117605681.
  5,10-Methylenetetrahydrofolate <=> Dihydrofolate. dUMP + 5,10-Methylenetetrahydrofolate <=> Dihydrofolate + dTMP (R02101, EC 2.1.1.45). Catalysed by thymidylate synthase: 117606444.
  Dihydrofolate <=> Tetrahydrofolate. Tetrahydrofolate + NAD+ <=> Dihydrofolate + NADH + H+ (R00936, EC 1.5.1.3). Catalysed by dihydrofolate reductase: 117603320.
  Dihydrofolate <=> Tetrahydrofolate. Tetrahydrofolate + NADP+ <=> Dihydrofolate + NADPH + H+ (R00939, EC 1.5.1.3). Catalysed by dihydrofolate reductase: 117603320.
  5,10-Methenyltetrahydrofolate => Folinic acid. Folinic acid <=> 5,10-Methenyltetrahydrofolate + H2O (R02300, EC 2.1.2.10). Catalysed by glycine cleavage system T protein (aminomethyltransferase): 117604379.
  Folinic acid => 5,10-Methenyltetrahydrofolate. ATP + Folinic acid + H+ <=> ADP + Orthophosphate + 5,10-Methenyltetrahydrofolate (R02301, EC 6.3.3.2). Catalysed by 5-formyltetrahydrofolate cyclo-ligase: 117602586.
  5,10-Methenyltetrahydrofolate => Tetrahydrofolate. 5'-Phosphoribosylglycinamide + 5,10-Methenyltetrahydrofolate + H2O <=> 5'-Phosphoribosyl-N-formylglycinamide + Tetrahydrofolate (R04326, EC 2.1.2.2). Catalysed by phosphoribosylamine--glycine ligase / phosphoribosylglycinamide formyltransferase / phosphoribosylformylglycinamidine cyclo-ligase: 117610985.
  10-Formyltetrahydrofolate => Tetrahydrofolate. L-Methionyl-tRNA + 10-Formyltetrahydrofolate <=> Tetrahydrofolate + N-Formylmethionyl-tRNA (R03940, EC 2.1.2.9). Catalysed by methionyl-tRNA formyltransferase: 117606255.
  10-Formyltetrahydrofolate <=> Tetrahydrofolate. 10-Formyltetrahydrofolate + 5'-Phosphoribosylglycinamide <=> Tetrahydrofolate + 5'-Phosphoribosyl-N-formylglycinamide (R04325, EC 2.1.2.2). Catalysed by phosphoribosylamine--glycine ligase / phosphoribosylglycinamide formyltransferase / phosphoribosylformylglycinamidine cyclo-ligase: 117610985.
  10-Formyltetrahydrofolate <=> Tetrahydrofolate. 10-Formyltetrahydrofolate + 1-(5'-Phosphoribosyl)-5-amino-4-imidazolecarboxamide <=> Tetrahydrofolate + 1-(5'-Phosphoribosyl)-5-formamido-4-imidazolecarboxamide (R04560, EC 2.1.2.3). Catalysed by phosphoribosylaminoimidazolecarboxamide formyltransferase / IMP cyclohydrolase: 117606235.
  Folate => Tetrahydrofolate. Tetrahydrofolate + 2 NAD+ <=> Folate + 2 NADH + 2 H+ (R00937, EC 1.5.1.3). Catalysed by dihydrofolate reductase: 117603320.
  Folate => Tetrahydrofolate. Tetrahydrofolate + 2 NADP+ <=> Folate + 2 NADPH + 2 H+ (R00940, EC 1.5.1.3). Catalysed by dihydrofolate reductase: 117603320.
  Folate <=> Dihydrofolate. Dihydrofolate + NAD+ <=> Folate + NADH + H+ (R02235, EC 1.5.1.3). Catalysed by dihydrofolate reductase: 117603320.
  Folate <=> Dihydrofolate. Dihydrofolate + NADP+ <=> Folate + NADPH + H+ (R02236, EC 1.5.1.3). Catalysed by dihydrofolate reductase: 117603320.

Modules complete in this genome:
  Methionine degradation (M00035)
  C1-unit interconversion, eukaryotes (M00141)
  Cysteine biosynthesis, homocysteine + serine => cysteine (M00338)
  Glycine cleavage system (M00621)
